Clusters of the STRING functional association network
Organism: Bombyx mori
Each line gives the genes, then the name.

H9J7Y2_BOMMO, H9JKX5_BOMMO, H9JKX6_BOMMO, H9JLR9_BOMMO, H9JLS0_BOMMO -> Nuclear outer membrane, and Nuclear membrane protein complex
H9J7Y3_BOMMO, H9J983_BOMMO, H9JCS2_BOMMO, H9JKR1_BOMMO, H9JU70_BOMMO -> Mitochondrial Uncoupling, and Nuclear membrane protein complex
H9ITN6_BOMMO, H9IUR8_BOMMO, H9IVC2_BOMMO, H9IVE7_BOMMO, H9IVE8_BOMMO, H9IVF1_BOMMO, H9IYI6_BOMMO, H9IZY2_BOMMO, H9J3B3_BOMMO, H9J537_BOMMO, H9J538_BOMMO, H9J747_BOMMO, H9J7G2_BOMMO, H9J982_BOMMO, H9JC56_BOMMO, H9JC57_BOMMO, H9JE01_BOMMO, H9JE02_BOMMO, H9JE03_BOMMO, H9JH16_BOMMO, H9JH18_BOMMO, H9JHN6_BOMMO, H9JHV3_BOMMO, H9JHV4_BOMMO, H9JKY9_BOMMO, H9JM18_BOMMO, H9JNE9_BOMMO, H9JP55_BOMMO, H9JPG1_BOMMO, Tf, H9JSH3_BOMMO, H9JUE3_BOMMO, H9JUH8_BOMMO, H9JWP3_BOMMO, H9JX04_BOMMO, LP, LP-2, LP-3, LP-4, LP-5, Leb1/2 -> Mixed, incl. Septate junction assembly, and Lepidopteran low molecular weight lipoprotein
H9ITN6_BOMMO, H9IUR8_BOMMO, H9IVE7_BOMMO, H9IVE8_BOMMO, H9IVF1_BOMMO, H9IYI6_BOMMO, H9IZY2_BOMMO, H9J747_BOMMO, H9J7G2_BOMMO, H9J982_BOMMO, H9JC56_BOMMO, H9JC57_BOMMO, H9JE01_BOMMO, H9JE02_BOMMO, H9JE03_BOMMO, H9JHN6_BOMMO, H9JHV3_BOMMO, H9JHV4_BOMMO, H9JKY9_BOMMO, H9JM18_BOMMO, H9JNE9_BOMMO, H9JPG1_BOMMO, H9JSH3_BOMMO, H9JUE3_BOMMO, H9JUH8_BOMMO, H9JWP3_BOMMO, H9JX04_BOMMO -> Mixed, incl. Septate junction assembly, and Otopetrin
H9ITN6_BOMMO, H9IUR8_BOMMO, H9IVE7_BOMMO, H9IVE8_BOMMO, H9IYI6_BOMMO, H9IZY2_BOMMO, H9J982_BOMMO, H9JE01_BOMMO, H9JE02_BOMMO, H9JE03_BOMMO, H9JHN6_BOMMO, H9JHV3_BOMMO, H9JHV4_BOMMO, H9JKY9_BOMMO, H9JM18_BOMMO, H9JPG1_BOMMO, H9JSH3_BOMMO, H9JUE3_BOMMO, H9JUH8_BOMMO, H9JWP3_BOMMO -> Mixed, incl. Septate junction assembly, and PMP-22/EMP/MP20/Claudin tight junction
H9IUR8_BOMMO, H9IYI6_BOMMO, H9IZY2_BOMMO, H9JE01_BOMMO, H9JE02_BOMMO, H9JE03_BOMMO, H9JHN6_BOMMO, H9JSH3_BOMMO, H9JUH8_BOMMO, H9JWP3_BOMMO -> Mixed, incl. PMP-22/EMP/MP20/Claudin tight junction, and Positive regulation of voltage-gated potassium channel activity
H9IZY2_BOMMO, H9JE01_BOMMO, H9JE02_BOMMO, H9JE03_BOMMO, H9JUH8_BOMMO -> PMP-22/EMP/MP20/Claudin tight junction, and Cellular response to hypoxia
H9J982_BOMMO, H9JHV3_BOMMO, H9JHV4_BOMMO, H9JM18_BOMMO, H9JUE3_BOMMO -> Mixed, incl. Leak channel activity
H9IVF1_BOMMO, H9JC56_BOMMO, H9JC57_BOMMO, H9JNE9_BOMMO, H9JX04_BOMMO -> Mixed, incl. Otopetrin, and Sperm individualization
H9IVC2_BOMMO, H9J3B3_BOMMO, H9JH16_BOMMO, H9JH18_BOMMO, Tf, LP, LP-2, LP-3, LP-4, LP-5, Leb1/2 -> Mixed, incl. Lepidopteran low molecular weight lipoprotein, and Melibiase
H9IVC2_BOMMO, H9JH16_BOMMO, H9JH18_BOMMO, Tf, LP, LP-2 -> Mixed, incl. Transferrin, and Lepidopteran low molecular weight lipoprotein
H9J3B3_BOMMO, LP-3, LP-4, LP-5, Leb1/2 -> Melibiase, and Lepidopteran low molecular weight lipoprotein
H9IYZ6_BOMMO, H9J002_BOMMO, H9J8U7_BOMMO, H9JLT6_BOMMO, H9JN71_BOMMO -> Prp19 complex
A0A1D5RMU7, H9IS04_BOMMO, H9ITJ9_BOMMO, H9ITK0_BOMMO, H9IUP5_BOMMO, H9IUU2_BOMMO, H9IUV9_BOMMO, H9IVB4_BOMMO, H9IY08_BOMMO, H9IY09_BOMMO, H9IY10_BOMMO, H9IYQ6_BOMMO, H9IZY1_BOMMO, H9J084_BOMMO, H9J085_BOMMO, H9J0B9_BOMMO, H9J1E1_BOMMO, H9J1E2_BOMMO, Ets, Gelsolin, H9J9D4_BOMMO, H9J9D5_BOMMO, H9J9D6_BOMMO, H9J9S8_BOMMO, H9JBJ4_BOMMO, SSK_BOMMO, H9JBU6_BOMMO, H9JDP7_BOMMO, H9JF21_BOMMO, H9JF63_BOMMO, H9JF65_BOMMO, H9JFI9_BOMMO, H9JJN2_BOMMO, H9JMR4_BOMMO, H9JNK5_BOMMO, H9JNY6_BOMMO, H9JNY7_BOMMO, H9JP91_BOMMO, H9JPM6_BOMMO, H9JPM7_BOMMO, H9JQ98_BOMMO, H9JQ99_BOMMO, H9JQA0_BOMMO, H9JSF2_BOMMO, H9JSL0_BOMMO, H9JTF4_BOMMO, H9JTL5_BOMMO, H9JTP2_BOMMO, Q152R4_BOMMO -> Mixed, incl. SCP / Tpx-1 / Ag5 / PR-1 / Sc7 family of extracellular domains., and Domain found in a variety of signalling proteins, always encircled by uDENN and dDENN
A0A1D5RMU7, H9IS04_BOMMO, H9IUP5_BOMMO, H9IUU2_BOMMO, H9IUV9_BOMMO, H9IZY1_BOMMO, H9J084_BOMMO, H9J085_BOMMO, H9J0B9_BOMMO, H9J1E1_BOMMO, H9J1E2_BOMMO, Ets, Gelsolin, H9J9S8_BOMMO, H9JBJ4_BOMMO, SSK_BOMMO, H9JBU6_BOMMO, H9JDP7_BOMMO, H9JF21_BOMMO, H9JF63_BOMMO, H9JF65_BOMMO, H9JFI9_BOMMO, H9JMR4_BOMMO, H9JNK5_BOMMO, H9JP91_BOMMO, H9JSL0_BOMMO, Q152R4_BOMMO -> Mixed, incl. SCP / Tpx-1 / Ag5 / PR-1 / Sc7 family of extracellular domains., and LRR FLII-interacting protein 1 (LRRFIP1) activates type I IFN production
H9IUP5_BOMMO, H9IUV9_BOMMO, H9J084_BOMMO, H9J085_BOMMO, Ets, H9J9S8_BOMMO, H9JBJ4_BOMMO, H9JF63_BOMMO, H9JF65_BOMMO, H9JFI9_BOMMO, H9JNK5_BOMMO -> Mixed, incl. Type I hemidesmosome assembly, and Domain always found upstream of DENN domain, found in a variety of signalling proteins
H9J084_BOMMO, H9J085_BOMMO, Ets, H9JF65_BOMMO, H9JFI9_BOMMO -> Mixed, incl. Pre-NOTCH Expression and Processing, and Type I hemidesmosome assembly
H9IS04_BOMMO, H9IZY1_BOMMO, H9J0B9_BOMMO, H9J1E1_BOMMO, Gelsolin, H9JDP7_BOMMO, H9JF21_BOMMO, H9JMR4_BOMMO, H9JP91_BOMMO, H9JSL0_BOMMO, Q152R4_BOMMO -> SCP / Tpx-1 / Ag5 / PR-1 / Sc7 family of extracellular domains., and LRR FLII-interacting protein 1 (LRRFIP1) activates type I IFN production
H9J0B9_BOMMO, H9J1E1_BOMMO, H9JDP7_BOMMO, H9JP91_BOMMO, H9JSL0_BOMMO, Q152R4_BOMMO -> SCP / Tpx-1 / Ag5 / PR-1 / Sc7 family of extracellular domains.
H9ITJ9_BOMMO, H9ITK0_BOMMO, H9IVB4_BOMMO, H9IY08_BOMMO, H9IY09_BOMMO, H9IY10_BOMMO, H9IYQ6_BOMMO, H9J9D4_BOMMO, H9J9D5_BOMMO, H9J9D6_BOMMO, H9JJN2_BOMMO, H9JNY6_BOMMO, H9JNY7_BOMMO, H9JPM6_BOMMO, H9JPM7_BOMMO, H9JQ98_BOMMO, H9JQ99_BOMMO, H9JQA0_BOMMO, H9JSF2_BOMMO, H9JTF4_BOMMO, H9JTL5_BOMMO, H9JTP2_BOMMO -> Mixed, incl. Domain found in a variety of signalling proteins, always encircled by uDENN and dDENN, and TBC/RABGAPs
H9ITJ9_BOMMO, H9ITK0_BOMMO, H9IY08_BOMMO, H9IY09_BOMMO, H9IY10_BOMMO, H9IYQ6_BOMMO, H9J9D4_BOMMO, H9J9D5_BOMMO, H9J9D6_BOMMO, H9JJN2_BOMMO, H9JNY7_BOMMO, H9JTF4_BOMMO, H9JTP2_BOMMO -> Mixed, incl. Polarity specification of proximal/distal axis, and Domain always found downstream of DENN domain, found in a variety of signalling proteins
H9ITJ9_BOMMO, H9J9D4_BOMMO, H9J9D5_BOMMO, H9J9D6_BOMMO, H9JNY7_BOMMO, H9JTF4_BOMMO, H9JTP2_BOMMO -> Mixed, incl. Polarity specification of proximal/distal axis, and Domain always found downstream of DENN domain, found in a variety of signalling proteins
H9IVB4_BOMMO, H9JQ98_BOMMO, H9JQ99_BOMMO, H9JQA0_BOMMO, H9JSF2_BOMMO, H9JTL5_BOMMO -> Mixed, incl. Regulation of extrinsic apoptotic signaling pathway via death domain receptors, and Synaptic vesicle priming
H9ITL4_BOMMO, H9ITL5_BOMMO, H9ITL7_BOMMO, H9ITS1_BOMMO, H9ITS2_BOMMO, H9ITS3_BOMMO, H9ITS4_BOMMO, H9IUJ0_BOMMO, H9IVE4_BOMMO, H9IYM2_BOMMO, H9IYR5_BOMMO, H9IYR6_BOMMO, H9J102_BOMMO, H9J103_BOMMO, H9J1F2_BOMMO, H9J3Q2_BOMMO, H9J473_BOMMO, H9J604_BOMMO, H9J7Z1_BOMMO, H9J8A6_BOMMO, H9J8A7_BOMMO, H9JB41_BOMMO, H9JB42_BOMMO, H9JDK5_BOMMO, H9JFH7_BOMMO, H9JGH7_BOMMO, H9JGI9_BOMMO, H9JGJ0_BOMMO, H9JGJ1_BOMMO, H9JGJ2_BOMMO, H9JGJ5_BOMMO, H9JGJ8_BOMMO, H9JGK0_BOMMO, H9JGK1_BOMMO, H9JHR1_BOMMO, H9JJ51_BOMMO, H9JL62_BOMMO, H9JLE3_BOMMO, H9JM27_BOMMO, H9JMQ0_BOMMO, H9JN70_BOMMO, H9JQM0_BOMMO, H9JTH6_BOMMO, H9JV37_BOMMO, H9JV38_BOMMO, H9JWY5_BOMMO, H9JXR2_BOMMO -> Mixed, incl. Glycoprotein complex, and TP53 regulates transcription of several additional cell death genes whose specific roles in p53-dependent apoptosis remain uncertain
H9ITL4_BOMMO, H9ITL5_BOMMO, H9ITL7_BOMMO, H9ITS1_BOMMO, H9ITS2_BOMMO, H9ITS3_BOMMO, H9ITS4_BOMMO, H9IUJ0_BOMMO, H9IVE4_BOMMO, H9IYR5_BOMMO, H9IYR6_BOMMO, H9J3Q2_BOMMO, H9J473_BOMMO, H9J604_BOMMO, H9J7Z1_BOMMO, H9J8A6_BOMMO, H9J8A7_BOMMO, H9JGI9_BOMMO, H9JGJ0_BOMMO, H9JGJ1_BOMMO, H9JGJ2_BOMMO, H9JGJ5_BOMMO, H9JGJ8_BOMMO, H9JGK0_BOMMO, H9JGK1_BOMMO, H9JHR1_BOMMO, H9JJ51_BOMMO, H9JLE3_BOMMO, H9JTH6_BOMMO, H9JV37_BOMMO, H9JV38_BOMMO, H9JWY5_BOMMO, H9JXR2_BOMMO -> Mixed, incl. Glycoprotein complex, and Ndr family
H9ITS1_BOMMO, H9ITS2_BOMMO, H9ITS3_BOMMO, H9ITS4_BOMMO, H9IUJ0_BOMMO, H9IVE4_BOMMO, H9IYR5_BOMMO, H9IYR6_BOMMO, H9J3Q2_BOMMO, H9J473_BOMMO, H9J7Z1_BOMMO, H9J8A6_BOMMO, H9J8A7_BOMMO, H9JGI9_BOMMO, H9JGJ0_BOMMO, H9JGJ1_BOMMO, H9JGJ5_BOMMO, H9JGJ8_BOMMO, H9JGK0_BOMMO, H9JGK1_BOMMO, H9JHR1_BOMMO, H9JJ51_BOMMO, H9JLE3_BOMMO, H9JTH6_BOMMO, H9JV37_BOMMO, H9JV38_BOMMO, H9JWY5_BOMMO, H9JXR2_BOMMO -> Mixed, incl. Glycoprotein complex, and Podosome
H9ITS1_BOMMO, H9ITS4_BOMMO, H9IUJ0_BOMMO, H9IVE4_BOMMO, H9IYR5_BOMMO, H9IYR6_BOMMO, H9J3Q2_BOMMO, H9J473_BOMMO, H9J7Z1_BOMMO, H9J8A6_BOMMO, H9J8A7_BOMMO, H9JGI9_BOMMO, H9JGJ0_BOMMO, H9JGJ1_BOMMO, H9JGJ5_BOMMO, H9JGK0_BOMMO, H9JGK1_BOMMO, H9JHR1_BOMMO, H9JJ51_BOMMO, H9JLE3_BOMMO, H9JTH6_BOMMO, H9JWY5_BOMMO, H9JXR2_BOMMO -> Glycoprotein complex, and Podosome
H9ITS1_BOMMO, H9ITS4_BOMMO, H9IUJ0_BOMMO, H9IVE4_BOMMO, H9J3Q2_BOMMO, H9J473_BOMMO, H9J7Z1_BOMMO, H9J8A6_BOMMO, H9J8A7_BOMMO, H9JGI9_BOMMO, H9JGJ0_BOMMO, H9JGJ1_BOMMO, H9JGJ5_BOMMO, H9JGK0_BOMMO, H9JGK1_BOMMO, H9JLE3_BOMMO -> Glycoprotein complex, and Podosome
H9ITS1_BOMMO, H9ITS4_BOMMO, H9IUJ0_BOMMO, H9IVE4_BOMMO, H9J3Q2_BOMMO, H9J473_BOMMO, H9JGI9_BOMMO, H9JGJ0_BOMMO, H9JGJ1_BOMMO, H9JLE3_BOMMO -> Glycoprotein complex, and Podosome
H9ITS1_BOMMO, H9ITS4_BOMMO, H9IUJ0_BOMMO, H9J473_BOMMO, H9JLE3_BOMMO -> Podosome, and EF hand
H9IVG9_BOMMO, H9J0X4_BOMMO, H9J9K8_BOMMO, H9JB13_BOMMO, H9JEX6_BOMMO -> Mixed, incl. N-terminal domain of CBF1 interacting co-repressor CIR, and Catalytic step 1 spliceosome
H9IYM2_BOMMO, H9J102_BOMMO, H9J103_BOMMO, H9J1F2_BOMMO, H9JB41_BOMMO, H9JB42_BOMMO, H9JDK5_BOMMO, H9JFH7_BOMMO, H9JL62_BOMMO, H9JM27_BOMMO, H9JMQ0_BOMMO, H9JQM0_BOMMO -> Mostly uncharacterized, incl. Nuclear inclusion body, and bHLH transcription factor binding
H9J1F2_BOMMO, H9JDK5_BOMMO, H9JFH7_BOMMO, H9JL62_BOMMO, H9JMQ0_BOMMO, H9JQM0_BOMMO -> Mixed, incl. Nuclear inclusion body, and sphingosine-1-phosphate phosphatase activity
H9IST8_BOMMO, H9ITB7_BOMMO, H9ITY4_BOMMO, H9J2N5_BOMMO, H9J2N6_BOMMO, H9J2W7_BOMMO, H9J5I5_BOMMO, H9J7S0_BOMMO, H9J818_BOMMO, H9J857_BOMMO, H9JCL6_BOMMO, H9JCQ4_BOMMO, H9JKG7_BOMMO, H9JLK6_BOMMO, H9JNY8_BOMMO, H9JNY9_BOMMO, H9JPQ4_BOMMO, H9JS18_BOMMO, H9JUT2_BOMMO -> Mixed, incl. Phosphate bond hydrolysis by NUDT proteins, and Proton-coupled neutral amino acid transporters
H9ITB7_BOMMO, H9J5I5_BOMMO, H9J857_BOMMO, H9JCL6_BOMMO, H9JCQ4_BOMMO, H9JPQ4_BOMMO -> Phosphate bond hydrolysis by NUDT proteins, and Synthesis of dolichyl-phosphate-glucose
H9ITY4_BOMMO, H9J2W7_BOMMO, H9J818_BOMMO, H9JLK6_BOMMO, H9JS18_BOMMO -> Dendrite extension, and Proton-coupled neutral amino acid transporters
FDL, H6WW31_BOMMO, H9ISF8_BOMMO, H9ITR8_BOMMO, H9IUR6_BOMMO, H9IWH7_BOMMO, H9IY05_BOMMO, H9IYA2_BOMMO, H9IZ25_BOMMO, H9J0C4_BOMMO, H9J0C5_BOMMO, H9J186_BOMMO, H9J324_BOMMO, H9J3A9_BOMMO, H9J3V5_BOMMO, CPR3, H9J7P7_BOMMO, H9J8L7_BOMMO, H9J8Q7_BOMMO, CTL5, H9J9M0_BOMMO, H9J9M1_BOMMO, H9JAC2_BOMMO, ChiR1, H9JBU4_BOMMO, H9JDT0_BOMMO, H9JEF4_BOMMO, H9JEW7_BOMMO, H9JF91_BOMMO, H9JG75_BOMMO, Chi-h, H9JHJ0_BOMMO, H9JI19_BOMMO, H9JJ17_BOMMO, H9JJE0_BOMMO, H9JJJ4_BOMMO, H9JK39_BOMMO, H9JK40_BOMMO, H9JKM6_BOMMO, H9JL25_BOMMO, Chi, H9JM21_BOMMO, H9JMM1_BOMMO, GlcNAcase1, GMCbeta2, H9JVC6_BOMMO, H9JVC7_BOMMO, H9JWH1_BOMMO, H9JWS4_BOMMO, GlcNAcase3, GlcNAcase2, HEXC_BOMMO, EN03 -> Aminoglycan metabolic process, and Chitin binding
FDL, H9ISF8_BOMMO, H9ITR8_BOMMO, H9IYA2_BOMMO, H9IZ25_BOMMO, H9J324_BOMMO, H9J3A9_BOMMO, H9J3V5_BOMMO, H9J7P7_BOMMO, H9J8L7_BOMMO, H9J8Q7_BOMMO, ChiR1, H9JBU4_BOMMO, H9JEW7_BOMMO, H9JF91_BOMMO, H9JG75_BOMMO, Chi-h, H9JI19_BOMMO, H9JJ17_BOMMO, H9JJE0_BOMMO, H9JJJ4_BOMMO, H9JK39_BOMMO, H9JK40_BOMMO, H9JKM6_BOMMO, H9JL25_BOMMO, Chi, GlcNAcase1, H9JWH1_BOMMO, H9JWS4_BOMMO, GlcNAcase3, GlcNAcase2, HEXC_BOMMO, EN03 -> beta-N-acetylhexosaminidase activity, and Chitin catabolic process
FDL, H9ITR8_BOMMO, H9IYA2_BOMMO, H9J324_BOMMO, H9J3A9_BOMMO, H9J3V5_BOMMO, H9J7P7_BOMMO, H9J8L7_BOMMO, H9J8Q7_BOMMO, ChiR1, H9JF91_BOMMO, H9JG75_BOMMO, Chi-h, H9JI19_BOMMO, H9JJ17_BOMMO, H9JJJ4_BOMMO, H9JK39_BOMMO, H9JK40_BOMMO, H9JL25_BOMMO, Chi, GlcNAcase1, H9JWH1_BOMMO, H9JWS4_BOMMO, GlcNAcase3, GlcNAcase2, HEXC_BOMMO, EN03 -> Glycosphingolipid biosynthesis - globo and isoglobo series, and Glyco_18
FDL, H9IYA2_BOMMO, H9J324_BOMMO, H9J3A9_BOMMO, H9J3V5_BOMMO, ChiR1, H9JF91_BOMMO, H9JG75_BOMMO, H9JI19_BOMMO, H9JJ17_BOMMO, H9JJJ4_BOMMO, H9JK40_BOMMO, H9JL25_BOMMO, Chi, GlcNAcase1, H9JWH1_BOMMO, H9JWS4_BOMMO, GlcNAcase3, GlcNAcase2, HEXC_BOMMO -> Glycosphingolipid biosynthesis - globo and isoglobo series, and beta-N-acetylglucosaminidase activity
